Glycine biosynthesis in Moraxella porci DSM 25326

Class: Amino-acid biosynthesis. Proteins placed by automatic annotation (unreviewed entries).

Sub-pathway: glycine from L-serine
Step 1 of 1: glycine hydroxymethyltransferase (EC 2.1.2.1). Genes: glyA (B0681_06860, A0A1T0CQT2)
  (6R)-5,10-methylene-5,6,7,8-tetrahydrofolate + glycine + H2O = (6S)-5,6,7,8-tetrahydrofolate + L-serine [RHEA:15481]
